A KEGG organism pathway
Organism: Pluralibacter gergoviae (Prokaryotes > Bacteria > Enterobacteria > Pluralibacter)
Derived from the reference map by orthology, which does not show that the pathway is active here.

Reaction sequence 1 (genes listed for only part of it)
1) S,S-Dimethyl-beta-propiothetin => Dimethyl sulfide + 3-Hydroxypropanoate. Reaction R13452. No gene is listed for this step.
2) 3-Hydroxypropanoate <=> 3-Oxopropanoate (R13457). Catalysed by 3-hydroxypropionate dehydrogenase: LG71_17465.
3) 3-Oxopropanoate => Acetyl-CoA. 3-Oxopropanoate + CoA + NAD+ <=> Acetyl-CoA + CO2 + NADH + H+ (R00705, EC 1.2.1.18, 1.2.1.27). Catalysed by malonate-semialdehyde dehydrogenase (acetylating) / methylmalonate-semialdehyde dehydrogenase: LG71_03820, LG71_17470. Alternatively: 3-Oxopropanoate + CoA + NADP+ <=> Acetyl-CoA + CO2 + NADPH + H+ (R00706, EC 1.2.1.18). Catalysed by malonate-semialdehyde dehydrogenase (acetylating) / methylmalonate-semialdehyde dehydrogenase: LG71_03820, LG71_17470.

Further reactions
- Propenoyl-CoA <=> 3-Hydroxypropionyl-CoA. 3-Hydroxypropionyl-CoA <=> Propenoyl-CoA + H2O (R03045, EC 4.2.1.17). Catalysed by enoyl-CoA hydratase: LG71_17835; 3-hydroxyacyl-CoA dehydrogenase / enoyl-CoA hydratase / 3-hydroxybutyryl-CoA epimerase: fadJ (LG71_11565); 3-hydroxyacyl-CoA dehydrogenase / enoyl-CoA hydratase / 3-hydroxybutyryl-CoA epimerase / enoyl-CoA isomerase: fadB (LG71_05240).
- Propanoyl-CoA => (S)-Methylmalonyl-CoA. ATP + Propanoyl-CoA + HCO3- <=> ADP + Orthophosphate + (S)-Methylmalonyl-CoA (R01859, EC 6.4.1.3). Catalysed by acetyl-CoA/propionyl-CoA/long-chain acyl-CoA carboxylase, biotin carboxylase, biotin carboxyl carrier protein: LG71_07750.
- Oxaloacetate + Propanoyl-CoA <=> 2-Methylcitrate. 2-Methylcitrate + CoA <=> Propanoyl-CoA + Oxaloacetate + H2O (R00931, EC 2.3.3.5). Catalysed by 2-methylcitrate synthase: LG71_00505.
- 2-Methylcitrate => (Z)-But-2-ene-1,2,3-tricarboxylate. 2-Methylcitrate <=> (Z)-But-2-ene-1,2,3-tricarboxylate + H2O (R04424, EC 4.2.1.79). Catalysed by 2-methylcitrate dehydratase: prpD (LG71_00500).
- (Z)-But-2-ene-1,2,3-tricarboxylate <=> (2S,3R)-3-Hydroxybutane-1,2,3-tricarboxylate. (2S,3R)-3-Hydroxybutane-1,2,3-tricarboxylate <=> (Z)-But-2-ene-1,2,3-tricarboxylate + H2O (R04425, EC 4.2.1.99). Catalysed by aconitate hydratase 2 / 2-methylisocitrate dehydratase: LG71_24475.
- (2S,3R)-3-Hydroxybutane-1,2,3-tricarboxylate <=> Succinate. (2S,3R)-3-Hydroxybutane-1,2,3-tricarboxylate <=> Pyruvate + Succinate (R00409, EC 4.1.3.30). Catalysed by methylisocitrate lyase: prpB (LG71_00510).
- Propanoyl-CoA <=> Propionyladenylate. Propionyladenylate + CoA <=> AMP + Propanoyl-CoA (R00926, EC 6.2.1.1). Catalysed by acetyl-CoA synthetase: LG71_05880.
- Propionyladenylate <=> Propanoate. ATP + Propanoate <=> Diphosphate + Propionyladenylate (R01354, EC 6.2.1.1). Catalysed by acetyl-CoA synthetase: LG71_05880.
- Propanoyl phosphate <=> Propanoyl-CoA. Propanoyl-CoA + Orthophosphate <=> Propanoyl phosphate + CoA (R00921, EC 2.3.1.8). Catalysed by phosphate acetyltransferase: LG71_11820.
- 2-Oxobutanoate <=> Propanoyl-CoA. 2-Oxobutanoate + CoA <=> Propanoyl-CoA + Formate (R06987, EC 2.3.1.54). Catalysed by formate C-acetyltransferase: LG71_20025.
- Enzyme N6-(dihydrolipoyl)lysine => Enzyme N6-(lipoyl)lysine. Enzyme N6-(dihydrolipoyl)lysine + NAD+ <=> Enzyme N6-(lipoyl)lysine + NADH + H+ (R07618, EC 1.8.1.4). Catalysed by dihydrolipoyl dehydrogenase: LG71_24490.
- Propanoate <=> Propanoyl phosphate. ATP + Propanoate <=> ADP + Propanoyl phosphate (R01353, EC 2.7.2.1). Catalysed by acetate kinase: LG71_11825.
- Propenoyl-CoA => Propanoyl-CoA. Propanoyl-CoA + NADP+ <=> Propenoyl-CoA + NADPH + H+ (R00919, EC 1.3.1.-). Catalysed by acrylyl-CoA reductase (NADPH): LG71_01405.
- beta-Alanine <=> 3-Oxopropanoate. beta-Alanine + 2-Oxoglutarate <=> 3-Oxopropanoate + L-Glutamate (R00908, EC 2.6.1.19). Catalysed by 4-aminobutyrate aminotransferase: LG71_01710; 4-aminobutyrate aminotransferase / (S)-3-amino-2-methylpropionate transaminase / 5-aminovalerate transaminase: LG71_05930, LG71_22340.
- Acetyl-CoA => Malonyl-CoA. ATP + Acetyl-CoA + HCO3- <=> ADP + Orthophosphate + Malonyl-CoA (R00742, EC 6.4.1.2). Catalysed by acetyl-CoA carboxylase, biotin carboxylase subunit: LG71_01430; acetyl-CoA carboxylase carboxyl transferase subunit alpha: LG71_24150; acetyl-CoA carboxylase carboxyl transferase subunit beta: LG71_11670; acetyl-CoA carboxylase biotin carboxyl carrier protein: LG71_01425; acetyl-CoA/propionyl-CoA/long-chain acyl-CoA carboxylase, biotin carboxylase, biotin carboxyl carrier protein: LG71_07750.
- (S)-Methylmalonate semialdehyde => Propanoyl-CoA. (S)-Methylmalonate semialdehyde + CoA + NAD+ <=> Propanoyl-CoA + CO2 + NADH + H+ (R00935, EC 1.2.1.27). Catalysed by malonate-semialdehyde dehydrogenase (acetylating) / methylmalonate-semialdehyde dehydrogenase: LG71_03820, LG71_17470.
- Succinate <=> Succinyl-CoA. ATP + Succinate + CoA <=> ADP + Orthophosphate + Succinyl-CoA (R00405, EC 6.2.1.5). Catalysed by succinyl-CoA synthetase alpha subunit: LG71_21250; succinyl-CoA synthetase beta subunit: sucC (LG71_21255).
- Glycerone phosphate => Methylglyoxal. Glycerone phosphate <=> Methylglyoxal + Orthophosphate (R01016, EC 4.2.3.3). Catalysed by methylglyoxal synthase: mgsA (LG71_19750).
- Methylglyoxal => Hydroxyacetone. Methylglyoxal + NADPH + H+ <=> Hydroxyacetone + NADP+ (R02528, EC 1.1.1.-). Catalysed by NADP-dependent alcohol dehydrogenase: LG71_07680.
- Hydroxyacetone => Propane-1,2-diol. Propane-1,2-diol + NAD+ <=> Hydroxyacetone + NADH + H+ (R10717, EC 1.1.1.6). Catalysed by glycerol dehydrogenase: gldA (LG71_13190).
- (S)-Lactaldehyde <=> Methylglyoxal. (S)-Lactaldehyde + NAD+ <=> Methylglyoxal + NADH + H+ (R10715, EC 1.1.1.6). Catalysed by glycerol dehydrogenase: gldA.
- Propanal => Propane-1-ol. Propane-1-ol + NAD+ <=> Propanal + NADH + H+ (R02377, EC 1.1.1.202). Catalysed by 1,3-propanediol dehydrogenase: LG71_13170.

Name of this pathway: Propanoate metabolism - Pluralibacter gergoviae
KEGG pathway pge00640
Class: Metabolism > Carbohydrate metabolism

Modules complete in this genome
- Methylcitrate cycle (M00982)
